Isoprenoid biosynthesis in Proteiniclasticum QWL-01

Genome GCF_029590275.1 (Clostridia); 9 of 18 orthologous groups present.

- GpsA, Glycerol-3-phosphate dehydrogenase (COG0240; EC 1.1.1.94): P6M73_RS08705 (WP_277852665.1, 327 aa)
- LldD, Isopentenyl-diphosphate delta-isomerase (COG1304; EC 5.3.3.2): P6M73_RS09345 (WP_277852789.1, 341 aa)
- Dxr, 1-deoxy-D-xylulose 5-phosphate reductoisomerase (COG0743; EC 1.1.1.267): P6M73_RS07525 (WP_277855493.1, 412 aa)
- IspA, Geranylgeranyl pyrophosphate synthase (COG0142; EC 2.5.1.10): P6M73_RS06310 (WP_277855267.1, 321 aa), P6M73_RS08860 (WP_277852695.1, 293 aa)
- IspD, 2-C-methyl-D-erythritol 4-phosphate cytidylyltransferase (COG1211; EC 2.7.7.60): P6M73_RS01850 (WP_277854462.1, 227 aa)
- IspE, 4-diphosphocytidyl-2-C-methyl-D-erythritol 2-phosphate synthase (COG1947; EC 2.7.1.148): P6M73_RS06315 (WP_277855268.1, 288 aa)
- IspF, 2-C-methyl-D-erythritol 2,4-cyclodiphosphate synthase (COG0245; EC 4.6.1.12): P6M73_RS13680 (WP_277853587.1, 162 aa)
- IspG, 4-hydroxy-3-methylbut-2-enyl diphosphate synthase IspG/GcpE (COG0821; EC 1.17.7.1;EC 1.17.7.3): P6M73_RS07535 (WP_277855495.1, 350 aa)
- IspH, 4-Hydroxy-3-methylbut-2-enyl diphosphate reductase IspH (COG0761; EC 1.17.7.4): P6M73_RS08950 (WP_277852713.1, 277 aa)
Not found in this genome: GlpA (COG0578), DAK1 (COG2376), GldA (COG0371), PksG (COG3425), HMG1 (COG1257), ERG12 (COG1577), ERG8 (COG3890), MVD1 (COG3407), Idi (COG1443)
